Tryptophan metabolism in Aspergillus flavus (strain ATCC 200026 / FGSC A1120 / NRRL 3357 / JCM 12722 / SRRC 167)
Subsystem of Path2Models BMID000000140753, a genome-scale metabolic model of Aspergillus flavus (strain ATCC 200026 / FGSC A1120 / NRRL 3357 / JCM 12722 / SRRC 167). It holds 35 reactions and 41 genes.
The model assigns no subsystems; reactions are grouped by the KEGG pathway of their KEGG reaction, so a group may be only a fragment of its pathway. Arrows are two-way because the pipeline did not curate directions.

- H2O + crotonoyl-CoA(4-) <=> (S)-3-hydroxybutanoyl-CoA(4-) in the intracellular. (S)-3-Hydroxybutanoyl-CoA hydro-lyase (EC 4.2.1.-, 4.2.1.116, 4.2.1.17, 4.2.1.55), encoded by AFLA_043610.
- H(+) + NADH(2-) + acetoacetyl-CoA(4-) <=> (S)-3-hydroxybutanoyl-CoA(4-) + NAD(+) in the intracellular. (S)-3-Hydroxybutanoyl-CoA:NAD+ oxidoreductase (EC 1.1.1.157, 1.1.1.211, 1.1.1.35), encoded by AFLA_040900 or AFLA_115040.
- CoA + 2-oxoadipate(2-) + NAD(+) <=> NADH(2-) + CO(2) + glutaryl-CoA(5-) in the intracellular. 2-oxoadipate dehydrogenase complex (EC 1.2.1.52, 1.2.4.2, 1.8.1.4, 2.3.1.61), encoded by AFLA_084130.
- CO(2) + crotonoyl-CoA(4-) + a reduced electron-transfer flavoprotein <=> Electron-transferring flavoprotein + glutaryl-CoA(5-) in the intracellular. Glutaryl-CoA:(acceptor) 2,3-oxidoreductase (decarboxylating) (EC 1.3.8.6, 1.3.99.7), encoded by AFLA_103330.
- H(+) + 5-hydroxy-L-kynurenine <=> CO(2) + 5-hydroxykynurenamine in the intracellular. 5-Hydroxykynurenamine decarboxy-lyase (EC 4.1.1.28), encoded by AFLA_125240.
- H2O + 5-hydroxykynurenamine + dioxygen <=> NH4(+) + H2O + hydrogen peroxide + quinoline-4,6-diol in the intracellular. 5-Hydroxykynurenamine:oxygen oxidoreductase(deaminating)(flavin-containing) (EC 1.4.3.4), encoded by AFLA_011120 or AFLA_096550 or AFLA_111520.
- dioxygen + 3-Hydroxykynurenamine <=> NH4(+) + hydrogen peroxide + quinoline-4,8-diol in the intracellular. 3-Hydroxykynurenamine:oxygen oxidoreductase(deaminating)(flavin-containing) (EC 1.4.3.4), encoded by AFLA_011120 or AFLA_096550 or AFLA_111520.
- H(+) + H2O + serotonin + dioxygen <=> H(+) + (5-hydroxyindol-3-yl)acetaldehyde + NH4(+) + hydrogen peroxide in the intracellular. 5-Hydroxytryptamine:oxygen oxidoreductase(deaminating)(flavin-containing) (EC 1.4.3.21, 1.4.3.22, 1.4.3.4), encoded by AFLA_011120 or AFLA_096550 or AFLA_111520.
- 2 H(+) + NADH(2-) + (5-hydroxyindol-3-yl)acetate <=> (5-hydroxyindol-3-yl)acetaldehyde + H2O + NAD(+) in the intracellular. 5-Hydroxyindoleacetaldehyde:NAD+ oxidoreductase (EC 1.2.1.3), encoded by AFLA_057740 or AFLA_108790.
- H(+) + (5-hydroxyindol-3-yl)acetate + hydrogen peroxide <=> (5-hydroxyindol-3-yl)acetaldehyde + H2O + dioxygen in the intracellular. 5-hydroxyindoleacetaldehyde:oxygen oxidoreductase (EC 1.2.3.1), encoded by AFLA_057740 or AFLA_108790.
- 2 H(+) + 2 hydrogen peroxide + 2 superoxide + Cinnavalininate <=> 2 3-hydroxyanthranilate + 4 dioxygen in the intracellular. R02670 (EC 1.11.1.21, 1.11.1.6), encoded by AFLA_034380 or AFLA_056170 or AFLA_090690 or AFLA_096210 or AFLA_100250 or AFLA_122110.
- H(+) + cis,cis-2-amino-3-(3-oxoprop-1-enyl)but-2-enedioate <=> 3-hydroxyanthranilate + dioxygen in the intracellular. 3-Hydroxyanthranilate:oxygen 3,4-oxidoreductase (decyclizing) (EC 1.13.11.6), encoded by AFLA_079310 or AFLA_107300.
- H2O + 3-hydroxy-L-kynurenine zwitterion <=> H(+) + L-alanine zwitterion + 3-hydroxyanthranilate in the intracellular. 3-Hydroxy-L-kynurenine hydrolase (EC 3.7.1.3), encoded by AFLA_025850 or AFLA_044260.
- H(+) + N-formylanthranilate + L-alanine zwitterion <=> N-formyl-L-kynurenine zwitterion + H2O in the intracellular. Formylkynurenine hydrolase (EC 3.7.1.3), encoded by AFLA_025850 or AFLA_044260.
- dioxygen + L-tryptophan zwitterion <=> N-formyl-L-kynurenine zwitterion in the intracellular. L-tryptophan:oxygen 2,3-oxidoreductase (decyclizing) (EC 1.13.11.11, 1.13.11.52), encoded by AFLA_025840 or AFLA_071180 or AFLA_098110.
- H2O + L-kynurenine zwitterion <=> H(+) + anthranilate + L-alanine zwitterion in the intracellular. L-Kynurenine hydrolase (EC 3.7.1.3), encoded by AFLA_025850 or AFLA_044260.
- pyruvate + L-tryptophan zwitterion <=> 3-(indol-3-yl)pyruvate + L-alanine zwitterion in the intracellular. RXN-10139.c (EC 2.6.1.-, 2.6.1.99), encoded by AFLA_099700 or AFLA_136830.
- 2-oxoglutarate + L-tryptophan zwitterion <=> 3-(indol-3-yl)pyruvate + L-glutamate in the intracellular. L-Tryptophan:2-oxoglutarate aminotransferase (EC 2.6.1.27), encoded by AFLA_099700 or AFLA_136830.
- 2-oxoglutarate + 5-hydroxy-L-tryptophan zwitterion <=> L-glutamate + 5-Hydroxyindolepyruvate in the intracellular. 5-Hydroxy-L-tryptophan:2-oxoglutarate aminotransferase (EC 2.6.1.27), encoded by AFLA_099700 or AFLA_136830.
- 2-oxoglutarate + 3-hydroxy-L-kynurenine zwitterion <=> 4-(2-amino-3-hydroxyphenyl)-2,4-dioxobutanoate + L-glutamate in the intracellular. 3-Hydroxy-L-kynurenine:2-oxoglutarate aminotransferase (EC 2.6.1.7), encoded by AFLA_027170.
- 2-oxoglutarate + L-kynurenine zwitterion <=> 4-(2-aminophenyl)-2,4-dioxobutanoate + L-glutamate in the intracellular. L-Kynurenine:2-oxoglutarate aminotransferase (EC 2.6.1.7), encoded by AFLA_027170.
- H2O + dioxygen + L-tryptophan zwitterion <=> NH4(+) + hydrogen peroxide + 3-(indol-3-yl)pyruvate in the intracellular. L-Tryptophan:oxygen oxidoreductase (deaminating) (EC 1.4.3.2), encoded by AFLA_099700 or AFLA_136830.
- H(+) + H2O + dioxygen + tryptaminium <=> H(+) + NH4(+) + hydrogen peroxide + indole-3-acetaldehyde in the intracellular. Tryptamine:oxygen oxidoreductase(deaminating) (EC 1.4.3.21, 1.4.3.22, 1.4.3.4), encoded by AFLA_011120 or AFLA_096550 or AFLA_111520.
- H2O + indole-3-acetaldehyde + NAD(+) <=> 2 H(+) + NADH(2-) + indole-3-acetate in the intracellular. Indole-3-acetaldehyde:NAD+ oxidoreductase (EC 1.2.1.3), encoded by AFLA_057740 or AFLA_108790.
- H2O + indole-3-acetamide <=> NH4(+) + indole-3-acetate in the intracellular. Indole-3-acetamide amidohydrolase (EC 3.5.1.4), encoded by AFLA_023230 or AFLA_036780 or AFLA_079430 or AFLA_100420 or AFLA_126380.
- H(+) + indole-3-acetonitrile + 2 H2O <=> H(+) + NH4(+) + indole-3-acetate in the intracellular. 3-Indoleacetonitrile aminohydrolase (EC 3.5.5.1), encoded by AFLA_033490.
- melatonin + dioxygen <=> N1-acetyl-N2-formyl-5-methoxykynuramine in the intracellular. melatonin:oxygen 2,3-dioxygenase (indole-decyclizing) (EC 1.13.11.42, 1.13.11.52), encoded by AFLA_025840 or AFLA_071180 or AFLA_098110.
- H2O + an oxidized flavoprotein + 6-hydroxymelatonin <=> melatonin + a reduced flavoprotein + dioxygen in the intracellular. substrate,reduced-flaboprotein:oxygen oxidoreductase (RH-hydroxylating or -epoxidizing) (EC 1.14.14.1), encoded by AFLA_100450 or AFLA_100460 or AFLA_127500.
- Formyl-5-hydroxykynurenamine <=> serotonin + dioxygen in the intracellular. 5-hydroxytryptamine:oxygen 2,3-dioxygenase (indole-decyclizing) (EC 1.13.11.42, 1.13.11.52), encoded by AFLA_025840 or AFLA_071180 or AFLA_098110.
- dioxygen + 5-hydroxy-L-tryptophan zwitterion <=> 5-hydroxy-N-formylkynurenine in the intracellular. 5-hydroxy-L-tryptophan:oxygen 2,3-dioxygenase (indole-decyclizing) (EC 1.13.11.42, 1.13.11.52), encoded by AFLA_025840 or AFLA_071180 or AFLA_098110.
- H2O + NADP(+) + 3-hydroxy-L-kynurenine zwitterion <=> H(+) + L-kynurenine zwitterion + dioxygen + NADPH in the intracellular. L-Kynurenine,NADPH:oxygen oxidoreductase (3-hydroxylating) (EC 1.14.13.9), encoded by AFLA_088010.
- H(+) + 5-hydroxy-L-tryptophan zwitterion <=> CO(2) + serotonin in the intracellular. 5-Hydroxy-L-tryptophan decarboxy-lyase (EC 4.1.1.28), encoded by AFLA_125240.
- 2 H(+) + cis,cis-2-amino-3-(3-oxoprop-1-enyl)but-2-enedioate <=> CO(2) + 2-aminomuconic 6-semialdehyde in the intracellular. 2-Amino-3-carboxymuconate semialdehyde carboxy-lyase (EC 4.1.1.45), encoded by AFLA_001970 or AFLA_079300.
- H(+) + L-tryptophan zwitterion <=> CO(2) + tryptaminium in the intracellular. L-Tryptophan decarboxy-lyase (EC 4.1.1.28), encoded by AFLA_125240.
- CoA + acetoacetyl-CoA(4-) <=> 2 acetyl-CoA(4-) in the intracellular. Acetyl-CoA:acetyl-CoA C-acetyltransferase (EC 2.3.1.16, 2.3.1.9), encoded by AFLA_008310 or AFLA_012160.